L-alanine degradation via transaminase pathway in Diacronema lutheri

Class: Amino-acid degradation. Proteins placed by automatic annotation (unreviewed entries).

Other members. Genes: KFE25_005738 (A0A8J5XEE4), KFE25_003368 (A0A8J5XRX0)
